Organism: Arabidopsis thaliana
Source: MapMan bin assignment (PLAZA 5.0)

Genes assigned to this bin (2):
- NLA (SPX (SYG1/Pho81/XPR1) domain-containing protein)
- AT2G38920 (SPX (SYG1/Pho81/XPR1) domain-containing protein / zinc finger (C3HC4-type RING finger) protein-like protein)

MapMan bin: Nutrient uptake > phosphorus assimilation > phosphate homeostasis > E3 ubiquitin ligase (NLA)
Identifier: 25.3.3.2
Parent bin: Nutrient uptake > phosphorus assimilation > phosphate homeostasis
